# Cell cycle organisation > germline development > gamete fusion > gamete adhesion factor (GEX2)

Organism: Erigeron canadensis
Source: MapMan bin assignment (PLAZA 5.0)

Genes assigned to this bin (1):
- ECA240G4151

Identifier: 13.7.2.3
Parent bin: Cell cycle organisation > germline development > gamete fusion
